Pathway: Folate biosynthesis - Francisella orientalis Toba 04
KEGG pathway fna00790
Organism: Francisella orientalis Toba 04 (Prokaryotes > Bacteria > other Gammaproteobacteria > Francisella)
Genes are placed on KEGG's reference pathway by orthology. The organism may not use every step.
Class: Metabolism > Metabolism of cofactors and vitamins

[Tetrahydrofolate biosynthesis, GTP => THF (module M00126, partly present)]
Step 1: GTP => Formamidopyrimidine nucleoside triphosphate. GTP + H2O <=> Formamidopyrimidine nucleoside triphosphate (R00428, EC 3.5.4.16). Catalysed by GTP cyclohydrolase IA: OOM_1510.
Step 2: Formamidopyrimidine nucleoside triphosphate => 2,5-Diaminopyrimidine nucleoside triphosphate. Formamidopyrimidine nucleoside triphosphate + H2O <=> 2,5-Diaminopyrimidine nucleoside triphosphate + Formate (R05046, EC 3.5.4.16). Catalysed by GTP cyclohydrolase IA: OOM_1510.
Step 3: 2,5-Diaminopyrimidine nucleoside triphosphate <=> 2,5-Diamino-6-(5'-triphosphoryl-3',4'-trihydroxy-2'-oxopentyl)-amino-4-oxopyrimidine (R05048, EC 3.5.4.16). Catalysed by GTP cyclohydrolase IA: OOM_1510.
Step 4: 2,5-Diamino-6-(5'-triphosphoryl-3',4'-trihydroxy-2'-oxopentyl)-amino-4-oxopyrimidine => 7,8-Dihydroneopterin 3'-triphosphate. 7,8-Dihydroneopterin 3'-triphosphate + H2O <=> 2,5-Diamino-6-(5'-triphosphoryl-3',4'-trihydroxy-2'-oxopentyl)-amino-4-oxopyrimidine (R04639, EC 3.5.4.16). Catalysed by GTP cyclohydrolase IA: OOM_1510.
Step 5: 7,8-Dihydroneopterin 3'-triphosphate => Dihydroneopterin phosphate. Reaction R04638. No gene is listed for this step.
Step 6: Dihydroneopterin phosphate => 7,8-Dihydroneopterin. Reaction R04621. No gene is listed for this step.
Step 7: 7,8-Dihydroneopterin => 6-(Hydroxymethyl)-7,8-dihydropterin. 7,8-Dihydroneopterin <=> Glycolaldehyde + 6-(Hydroxymethyl)-7,8-dihydropterin (R03504, EC 4.1.2.25). Catalysed by 7,8-dihydroneopterin aldolase/epimerase/oxygenase: OOM_1501.
Step 8: 6-(Hydroxymethyl)-7,8-dihydropterin => 6-Hydroxymethyl-7,8-dihydropterin diphosphate. ATP + 6-(Hydroxymethyl)-7,8-dihydropterin <=> AMP + 6-Hydroxymethyl-7,8-dihydropterin diphosphate (R03503, EC 2.7.6.3). Catalysed by 2-amino-4-hydroxy-6-hydroxymethyldihydropteridine diphosphokinase / dihydropteroate synthase: OOM_1500.
Step 9: From the product of step 7: 6-(Hydroxymethyl)-7,8-dihydropterin => Dihydropteroate. 6-(Hydroxymethyl)-7,8-dihydropterin + 4-Aminobenzoate <=> Dihydropteroate + H2O (R03066, EC 2.5.1.15). Catalysed by 2-amino-4-hydroxy-6-hydroxymethyldihydropteridine diphosphokinase / dihydropteroate synthase: OOM_1500.
Step 10: From the product of step 8: 6-Hydroxymethyl-7,8-dihydropterin diphosphate => Dihydropteroate. 6-Hydroxymethyl-7,8-dihydropterin diphosphate + 4-Aminobenzoate <=> Diphosphate + Dihydropteroate (R03067, EC 2.5.1.15). Catalysed by 2-amino-4-hydroxy-6-hydroxymethyldihydropteridine diphosphokinase / dihydropteroate synthase: OOM_1500.
Step 11: Dihydropteroate => Dihydrofolate. ATP + Dihydropteroate + L-Glutamate <=> ADP + Orthophosphate + Dihydrofolate (R02237, EC 6.3.2.12, 6.3.2.17). Catalysed by dihydrofolate synthase / folylpolyglutamate synthase: OOM_0263.
Step 12: Dihydrofolate <=> Tetrahydrofolate. Tetrahydrofolate + NAD+ <=> Dihydrofolate + NADH + H+ (R00936, EC 1.5.1.3). Catalysed by dihydrofolate reductase: OOM_0208. Alternatively: Tetrahydrofolate + NADP+ <=> Dihydrofolate + NADPH + H+ (R00939, EC 1.5.1.3). Catalysed by dihydrofolate reductase: OOM_0208.

[Further reactions]
  GTP => 2,5-Diamino-6-(5-phospho-D-ribosylamino)pyrimidin-4(3H)-one. GTP + 4 H2O <=> Formate + 2,5-Diamino-6-(5-phospho-D-ribosylamino)pyrimidin-4(3H)-one + 2 Orthophosphate (R00425, EC 3.5.4.25). Catalysed by 3,4-dihydroxy 2-butanone 4-phosphate synthase / GTP cyclohydrolase II: OOM_0088.
  7,8-Dihydroneopterin => 7,8-Dihydroxanthopterin. 7,8-Dihydroneopterin + Oxygen <=> 7,8-Dihydroxanthopterin + Formate + Glycolaldehyde (R11037, EC 1.13.11.81). Catalysed by 7,8-dihydroneopterin aldolase/epimerase/oxygenase: OOM_1501.
  7,8-Dihydroneopterin <=> 7,8-Dihydromonapterin (R11073, EC 5.1.99.8). Catalysed by 7,8-dihydroneopterin aldolase/epimerase/oxygenase: OOM_1501.
  Dihydrofolate <=> Folate. Dihydrofolate + NAD+ <=> Folate + NADH + H+ (R02235, EC 1.5.1.3). Catalysed by dihydrofolate reductase: OOM_0208.
  Folate => Tetrahydrofolate. Tetrahydrofolate + 2 NAD+ <=> Folate + 2 NADH + 2 H+ (R00937, EC 1.5.1.3). Catalysed by dihydrofolate reductase: OOM_0208.
  Tetrahydrofolate <=> THF-L-glutamate. ATP + Tetrahydrofolate + L-Glutamate <=> ADP + Orthophosphate + THF-L-glutamate (R00942, EC 6.3.2.17). Catalysed by dihydrofolate synthase / folylpolyglutamate synthase: OOM_0263.
  Folate => Tetrahydrofolate. Tetrahydrofolate + 2 NADP+ <=> Folate + 2 NADPH + 2 H+ (R00940, EC 1.5.1.3). Catalysed by dihydrofolate reductase: OOM_0208.
  Dihydrofolate <=> Folate. Dihydrofolate + NADP+ <=> Folate + NADPH + H+ (R02236, EC 1.5.1.3). Catalysed by dihydrofolate reductase: OOM_0208.
  7,8-Dihydrobiopterin => Tetrahydrobiopterin. Tetrahydrobiopterin + NADP+ <=> 7,8-Dihydrobiopterin + NADPH + H+ (R11765, EC 1.5.1.3). Catalysed by dihydrofolate reductase: OOM_0208.
  Chorismate => 4-Amino-4-deoxychorismate. Chorismate + L-Glutamine <=> 4-Amino-4-deoxychorismate + L-Glutamate (R01716, EC 2.6.1.85). Catalysed by para-aminobenzoate synthetase / 4-amino-4-deoxychorismate lyase: OOM_1502.
  4-Amino-4-deoxychorismate => 4-Aminobenzoate. 4-Amino-4-deoxychorismate <=> 4-Aminobenzoate + Pyruvate (R05553, EC 4.1.3.38). Catalysed by para-aminobenzoate synthetase / 4-amino-4-deoxychorismate lyase: OOM_1502.
  THF-polyglutamate <=> THF-polyglutamate. ATP + THF-polyglutamate(n) + L-Glutamate <=> ADP + Orthophosphate + THF-polyglutamate(n+1) (R04241, EC 6.3.2.17). Catalysed by dihydrofolate synthase / folylpolyglutamate synthase: OOM_0263.
